Isoprenoid biosynthesis in Allochromatium vinosum DSM 180

Genome GCF_000025485.1 (Gammaproteobacteria); 9 of 18 orthologous groups present.

- GpsA, Glycerol-3-phosphate dehydrogenase (COG0240; EC 1.1.1.94): ALVIN_RS15115 (WP_012972195.1, 334 aa)
  (1) sn-glycerol 3-phosphate + NAD(+) = dihydroxyacetone phosphate + NADH + H(+). (2) sn-glycerol 3-phosphate + NADP(+) = dihydroxyacetone phosphate + NADPH + H(+)
- Idi, Isopentenyldiphosphate isomerase (COG1443; EC 5.3.3.2): ALVIN_RS09975 (WP_012971205.1, 284 aa), ALVIN_RS12690 (WP_043795663.1, 190 aa)
  isopentenyl diphosphate = dimethylallyl diphosphate
- Dxr, 1-deoxy-D-xylulose 5-phosphate reductoisomerase (COG0743; EC 1.1.1.267): ALVIN_RS10210 (WP_012971244.1, 394 aa)
  2-C-methyl-D-erythritol 4-phosphate + NADP(+) = 1-deoxy-D-xylulose 5-phosphate + NADPH + H(+)
- IspA, Geranylgeranyl pyrophosphate synthase (COG0142; EC 2.5.1.10): ALVIN_RS03805 (WP_012969990.1, 297 aa), ALVIN_RS10750 (WP_012971352.1, 322 aa), ALVIN_RS12785 (WP_012971744.1, 289 aa)
  isopentenyl diphosphate + (2E)-geranyl diphosphate = (2E,6E)-farnesyl diphosphate + diphosphate
- IspD, 2-C-methyl-D-erythritol 4-phosphate cytidylyltransferase (COG1211; EC 2.7.7.60): ALVIN_RS01955 (WP_012969628.1, 233 aa)
  2-C-methyl-D-erythritol 4-phosphate + CTP + H(+) = 4-CDP-2-C-methyl-D-erythritol + diphosphate
- IspE, 4-diphosphocytidyl-2-C-methyl-D-erythritol 2-phosphate synthase (COG1947; EC 2.7.1.148): ALVIN_RS11900 (WP_223295212.1, 290 aa)
  4-CDP-2-C-methyl-D-erythritol + ATP = 4-CDP-2-C-methyl-D-erythritol 2-phosphate + ADP + H(+)
- IspF, 2-C-methyl-D-erythritol 2,4-cyclodiphosphate synthase (COG0245; EC 4.6.1.12): ALVIN_RS01960 (WP_012969629.1, 159 aa)
  4-CDP-2-C-methyl-D-erythritol 2-phosphate = 2-C-methyl-D-erythritol 2,4-cyclic diphosphate + CMP
- IspG, 4-hydroxy-3-methylbut-2-enyl diphosphate synthase IspG/GcpE (COG0821; EC 1.17.7.1;EC 1.17.7.3): ALVIN_RS09970 (WP_012971204.1, 412 aa)
  (2E)-4-hydroxy-3-methylbut-2-enyl diphosphate + 2 oxidized [2Fe-2S]-[ferredoxin] + H2O = 2-C-methyl-D-erythritol 2,4-cyclic diphosphate + 2 reduced [2Fe-2S]-[ferredoxin] + H(+); (2E)-4-hydroxy-3-methylbut-2-enyl diphosphate + oxidized [flavodoxin] + H2O + 2 H(+) = 2-C-methyl-D-erythritol 2,4-cyclic diphosphate + reduced [flavodoxin]
- IspH, 4-Hydroxy-3-methylbut-2-enyl diphosphate reductase IspH (COG0761; EC 1.17.7.4): ALVIN_RS07910 (WP_012970803.1, 321 aa)
  (1) isopentenyl diphosphate + 2 oxidized [2Fe-2S]-[ferredoxin] + H2O = (2E)-4-hydroxy-3-methylbut-2-enyl diphosphate + 2 reduced [2Fe-2S]-[ferredoxin] + 2 H(+). (2) dimethylallyl diphosphate + 2 oxidized [2Fe-2S]-[ferredoxin] + H2O = (2E)-4-hydroxy-3-methylbut-2-enyl diphosphate + 2 reduced [2Fe-2S]-[ferredoxin] + 2 H(+)
Not found in this genome: GlpA (COG0578), DAK1 (COG2376), GldA (COG0371), PksG (COG3425), HMG1 (COG1257), ERG12 (COG1577), ERG8 (COG3890), MVD1 (COG3407), LldD (COG1304)
